Organism: Chinchilla lanigera. Proteins placed by automatic annotation (unreviewed entries).

Member: gluconokinase (EC 2.7.1.12). Genes: IDNK (A0A8C2UUN1)
  D-gluconate + ATP = 6-phospho-D-gluconate + ADP + H(+) [RHEA:19433]

Pathway: D-gluconate degradation (carbohydrate acid metabolism) in Chinchilla lanigera.
